Pathway: Folate biosynthesis - Paenibacillus hexagrammi
KEGG pathway phex00790
Organism: Paenibacillus hexagrammi (Prokaryotes > Bacteria > Bacilli > Paenibacillus)
The steps and any description are KEGG's general ones. This genome's genes are matched to them by orthology.
Only part of this genome's gene assignments is listed here.
Class: Metabolism > Metabolism of cofactors and vitamins

[Molybdenum cofactor biosynthesis, GTP => molybdenum cofactor (module M00880, complete in this genome)]
Step 1: GTP => (8S)-3',8-Cyclo-7,8-dihydroguanosine 5'-triphosphate. GTP + S-Adenosyl-L-methionine + Reduced acceptor <=> (8S)-3',8-Cyclo-7,8-dihydroguanosine 5'-triphosphate + 5'-Deoxyadenosine + L-Methionine + Acceptor (R09394, EC 4.1.99.22). Catalysed by GTP 3',8-cyclase: moaA (L0M14_22105), moaA (L0M14_22430).
Step 2: (8S)-3',8-Cyclo-7,8-dihydroguanosine 5'-triphosphate => Precursor Z. (8S)-3',8-Cyclo-7,8-dihydroguanosine 5'-triphosphate + H2O <=> Precursor Z + Diphosphate (R11372, EC 4.6.1.17). Catalysed by cyclic pyranopterin monophosphate synthase: moaC (L0M14_03235).
Step 3: Precursor Z => Molybdopterin. Precursor Z + 2 Thiocarboxy-[sulfur-carrier protein] <=> Molybdopterin + 2 Sulfur-carrier protein (R09395, EC 2.8.1.12). Catalysed by molybdopterin synthase catalytic subunit: L0M14_05865.
Step 4: Molybdopterin => Adenylated molybdopterin. ATP + Molybdopterin <=> Diphosphate + Adenylated molybdopterin (R09726, EC 2.7.7.75). Catalysed by molybdopterin adenylyltransferase: mog (L0M14_03240).
Step 5: Adenylated molybdopterin => Molybdoenzyme molybdenum cofactor. Adenylated molybdopterin + Molybdate <=> Molybdoenzyme molybdenum cofactor + AMP + H2O (R09735, EC 2.10.1.1). Catalysed by molybdopterin molybdotransferase: L0M14_22425.

[Tetrahydrofolate biosynthesis, GTP => THF (module M00126, partly present)]
Step 1: GTP => Formamidopyrimidine nucleoside triphosphate. GTP + H2O <=> Formamidopyrimidine nucleoside triphosphate (R00428, EC 3.5.4.16). Catalysed by GTP cyclohydrolase IA: folE (L0M14_25010).
Step 2: Formamidopyrimidine nucleoside triphosphate => 2,5-Diaminopyrimidine nucleoside triphosphate. Formamidopyrimidine nucleoside triphosphate + H2O <=> 2,5-Diaminopyrimidine nucleoside triphosphate + Formate (R05046, EC 3.5.4.16). Catalysed by GTP cyclohydrolase IA: folE.
Step 3: 2,5-Diaminopyrimidine nucleoside triphosphate <=> 2,5-Diamino-6-(5'-triphosphoryl-3',4'-trihydroxy-2'-oxopentyl)-amino-4-oxopyrimidine (R05048, EC 3.5.4.16). Catalysed by GTP cyclohydrolase IA: folE.
Step 4: 2,5-Diamino-6-(5'-triphosphoryl-3',4'-trihydroxy-2'-oxopentyl)-amino-4-oxopyrimidine => 7,8-Dihydroneopterin 3'-triphosphate. 7,8-Dihydroneopterin 3'-triphosphate + H2O <=> 2,5-Diamino-6-(5'-triphosphoryl-3',4'-trihydroxy-2'-oxopentyl)-amino-4-oxopyrimidine (R04639, EC 3.5.4.16). Catalysed by GTP cyclohydrolase IA: folE.
Step 5: 7,8-Dihydroneopterin 3'-triphosphate => Dihydroneopterin phosphate. Reaction R04638.
Step 6: Dihydroneopterin phosphate => 7,8-Dihydroneopterin. Reaction R04621.
Step 7: 7,8-Dihydroneopterin => 6-(Hydroxymethyl)-7,8-dihydropterin. 7,8-Dihydroneopterin <=> Glycolaldehyde + 6-(Hydroxymethyl)-7,8-dihydropterin (R03504, EC 4.1.2.25). Catalysed by 7,8-dihydroneopterin aldolase/epimerase/oxygenase: folB (L0M14_26655).
Step 8: 6-(Hydroxymethyl)-7,8-dihydropterin => 6-Hydroxymethyl-7,8-dihydropterin diphosphate. ATP + 6-(Hydroxymethyl)-7,8-dihydropterin <=> AMP + 6-Hydroxymethyl-7,8-dihydropterin diphosphate (R03503, EC 2.7.6.3). Catalysed by 2-amino-4-hydroxy-6-hydroxymethyldihydropteridine diphosphokinase: folK (L0M14_26650).
Step 9: From the product of step 7: 6-(Hydroxymethyl)-7,8-dihydropterin => Dihydropteroate. 6-(Hydroxymethyl)-7,8-dihydropterin + 4-Aminobenzoate <=> Dihydropteroate + H2O (R03066, EC 2.5.1.15). Catalysed by dihydropteroate synthase: folP (L0M14_26660).
Step 10: From the product of step 8: 6-Hydroxymethyl-7,8-dihydropterin diphosphate => Dihydropteroate. 6-Hydroxymethyl-7,8-dihydropterin diphosphate + 4-Aminobenzoate <=> Diphosphate + Dihydropteroate (R03067, EC 2.5.1.15). Catalysed by dihydropteroate synthase: folP.
Step 11: Dihydropteroate => Dihydrofolate. ATP + Dihydropteroate + L-Glutamate <=> ADP + Orthophosphate + Dihydrofolate (R02237, EC 6.3.2.12, 6.3.2.17). Catalysed by dihydrofolate synthase / folylpolyglutamate synthase: L0M14_19995.
Step 12: Dihydrofolate <=> Tetrahydrofolate. Tetrahydrofolate + NAD+ <=> Dihydrofolate + NADH + H+ (R00936, EC 1.5.1.3). Catalysed by dihydrofolate reductase: L0M14_04330. Alternatively: Tetrahydrofolate + NADP+ <=> Dihydrofolate + NADPH + H+ (R00939, EC 1.5.1.3). Catalysed by dihydrofolate reductase: L0M14_04330.

[PreQ1 biosynthesis, GTP => 7-Aminomethyl-7-deazaguanine (module M00988, partly present)]
Step 1: GTP => Formamidopyrimidine nucleoside triphosphate. Reaction R00428 (folE), as in step 1 of module M00126.
Step 2: Formamidopyrimidine nucleoside triphosphate => 2,5-Diaminopyrimidine nucleoside triphosphate. Reaction R05046 (folE), as in step 2 of module M00126.
Step 3: 2,5-Diaminopyrimidine nucleoside triphosphate => 2,5-Diamino-6-(5'-triphosphoryl-3',4'-trihydroxy-2'-oxopentyl)-amino-4-oxopyrimidine. Reaction R05048 (folE), as in step 3 of module M00126.
Step 4: 2,5-Diamino-6-(5'-triphosphoryl-3',4'-trihydroxy-2'-oxopentyl)-amino-4-oxopyrimidine => 7,8-Dihydroneopterin 3'-triphosphate. Reaction R04639 (folE), as in step 4 of module M00126.
Step 5: 7,8-Dihydroneopterin 3'-triphosphate => 6-Carboxy-5,6,7,8-tetrahydropterin. 7,8-Dihydroneopterin 3'-triphosphate + H2O <=> 6-Carboxy-5,6,7,8-tetrahydropterin + Acetaldehyde + Triphosphate (R09959, EC 4.1.2.50). Catalysed by 6-pyruvoyltetrahydropterin/6-carboxytetrahydropterin synthase: queD (L0M14_17305).
Step 6: 6-Carboxy-5,6,7,8-tetrahydropterin => 7-Carboxy-7-carbaguanine. Reaction R10002.
Step 7: 7-Carboxy-7-carbaguanine => 7-Cyano-7-carbaguanine. 2 ATP + Ammonia + 7-Carboxy-7-carbaguanine <=> 2 AMP + 2 Diphosphate + 7-Cyano-7-carbaguanine (R09978, EC 6.3.4.20). Catalysed by 7-cyano-7-deazaguanine synthase: queC (L0M14_17295).
Step 8: 7-Cyano-7-carbaguanine => 7-Aminomethyl-7-carbaguanine. 7-Aminomethyl-7-carbaguanine + 2 NADP+ <=> 7-Cyano-7-carbaguanine + 2 NADPH + 2 H+ (R07605, EC 1.7.1.13). Catalysed by 7-cyano-7-deazaguanine reductase: queF (L0M14_04290).

[Further reactions]
- GTP => 2,5-Diamino-6-(5-phospho-D-ribosylamino)pyrimidin-4(3H)-one. GTP + 4 H2O <=> Formate + 2,5-Diamino-6-(5-phospho-D-ribosylamino)pyrimidin-4(3H)-one + 2 Orthophosphate (R00425, EC 3.5.4.25). Catalysed by 3,4-dihydroxy 2-butanone 4-phosphate synthase / GTP cyclohydrolase II: L0M14_14955.
- 7,8-Dihydroneopterin 3'-triphosphate => 6-Pyruvoyltetrahydropterin. 7,8-Dihydroneopterin 3'-triphosphate <=> 6-Pyruvoyltetrahydropterin + Triphosphate (R04286, EC 4.2.3.12). Catalysed by 6-pyruvoyltetrahydropterin/6-carboxytetrahydropterin synthase: queD.
- 7,8-Dihydroneopterin => 7,8-Dihydroxanthopterin. 7,8-Dihydroneopterin + Oxygen <=> 7,8-Dihydroxanthopterin + Formate + Glycolaldehyde (R11037, EC 1.13.11.81). Catalysed by 7,8-dihydroneopterin aldolase/epimerase/oxygenase: folB.
- 7,8-Dihydroneopterin <=> 7,8-Dihydromonapterin (R11073, EC 5.1.99.8). Catalysed by 7,8-dihydroneopterin aldolase/epimerase/oxygenase: folB.
- Dihydrofolate <=> Folate. Dihydrofolate + NAD+ <=> Folate + NADH + H+ (R02235, EC 1.5.1.3). Catalysed by dihydrofolate reductase: L0M14_04330.
- Folate => Tetrahydrofolate. Tetrahydrofolate + 2 NAD+ <=> Folate + 2 NADH + 2 H+ (R00937, EC 1.5.1.3). Catalysed by dihydrofolate reductase: L0M14_04330.
- Tetrahydrofolate <=> THF-L-glutamate. ATP + Tetrahydrofolate + L-Glutamate <=> ADP + Orthophosphate + THF-L-glutamate (R00942, EC 6.3.2.17). Catalysed by dihydrofolate synthase / folylpolyglutamate synthase: L0M14_19995.
- Folate => Tetrahydrofolate. Tetrahydrofolate + 2 NADP+ <=> Folate + 2 NADPH + 2 H+ (R00940, EC 1.5.1.3). Catalysed by dihydrofolate reductase: L0M14_04330.
- Dihydrofolate <=> Folate. Dihydrofolate + NADP+ <=> Folate + NADPH + H+ (R02236, EC 1.5.1.3). Catalysed by dihydrofolate reductase: L0M14_04330.
- 4a-Hydroxytetrahydrobiopterin => Dihydrobiopterin. 4a-Hydroxytetrahydrobiopterin <=> Dihydrobiopterin + H2O (R04734, EC 4.2.1.96). Catalysed by 4a-hydroxytetrahydrobiopterin dehydratase: L0M14_29595.
- 7,8-Dihydrobiopterin => Tetrahydrobiopterin. Tetrahydrobiopterin + NADP+ <=> 7,8-Dihydrobiopterin + NADPH + H+ (R11765, EC 1.5.1.3). Catalysed by dihydrofolate reductase: L0M14_04330.
- Molybdoenzyme molybdenum cofactor => Cytidylyl molybdenum cofactor. Molybdoenzyme molybdenum cofactor + CTP <=> Cytidylyl molybdenum cofactor + Diphosphate (R11582, EC 2.7.7.76). Catalysed by molybdenum cofactor cytidylyltransferase: L0M14_24285.
- Chorismate => 4-Amino-4-deoxychorismate. Chorismate + L-Glutamine <=> 4-Amino-4-deoxychorismate + L-Glutamate (R01716, EC 2.6.1.85). Catalysed by para-aminobenzoate synthetase / 4-amino-4-deoxychorismate lyase: pabB (L0M14_16815).
- 4-Amino-4-deoxychorismate => 4-Aminobenzoate. 4-Amino-4-deoxychorismate <=> 4-Aminobenzoate + Pyruvate (R05553, EC 4.1.3.38). Catalysed by 4-amino-4-deoxychorismate lyase: pabC (L0M14_26665); para-aminobenzoate synthetase / 4-amino-4-deoxychorismate lyase: pabB.
- Chorismate => 4-Amino-4-deoxychorismate. Chorismate + 2 L-Glutamine + H2O <=> 4-Amino-4-deoxychorismate + 2 L-Glutamate + Ammonia (R12939, EC 2.6.1.123). Catalysed by 4-amino-4-deoxychorismate synthase (2-amino-4-deoxychorismate-forming) component I: L0M14_26675.
- THF-polyglutamate <=> THF-polyglutamate. ATP + THF-polyglutamate(n) + L-Glutamate <=> ADP + Orthophosphate + THF-polyglutamate(n+1) (R04241, EC 6.3.2.17). Catalysed by dihydrofolate synthase / folylpolyglutamate synthase: L0M14_19995.

[Modules complete in this genome]
- Molybdenum cofactor biosynthesis, GTP => molybdenum cofactor (M00880)
